One subsystem of EMBL GEMs Streptomyces monomycini NRRL B 24309, a genome-scale metabolic model of Streptomyces monomycini NRRL B 24309: 11 reactions and 14 genes.
The model file names no subsystems; reactions are grouped by the subsystem or pathway that their identifiers have in BiGG, VMH, KEGG or MetaCyc, so a group may be only a fragment of its pathway.

- D-Glucose 6-phosphate + Nicotinamide adenine dinucleotide phosphate <=> 6-phospho-D-glucono-1,5-lactone + H+ + Nicotinamide adenine dinucleotide phosphate - reduced in the cytosol. Glucose 6-phosphate dehydrogenase (EC 1.1.1.49), encoded by WP_030021249.1.
- 6-phospho-D-glucono-1,5-lactone + H2O => 6-Phospho-D-gluconate + H+ in the cytosol. 6-phosphogluconolactonase (EC 3.1.1.31), encoded by WP_030019125.1 or WP_030021247.1 or WP_030022467.1.
- 6-Phospho-D-gluconate => 2-Dehydro-3-deoxy-D-gluconate 6-phosphate + H2O in the cytosol. 6-phosphogluconate dehydratase (EC 4.2.1.12), encoded by WP_030020824.1.
- 2-Dehydro-3-deoxy-D-gluconate 6-phosphate => Glyceraldehyde 3-phosphate + Pyruvate in the cytosol. 2-dehydro-3-deoxy-phosphogluconate aldolase (EC 4.1.2.55), encoded by WP_030022786.1 or WP_030023706.1.
- Glyceraldehyde 3-phosphate + Sedoheptulose 7-phosphate <=> D-Erythrose 4-phosphate + D-Fructose 6-phosphate in the cytosol. Transaldolase (EC 2.2.1.2), encoded by WP_030021250.1.
- D-Erythrose 4-phosphate + D-Xylulose 5-phosphate <=> D-Fructose 6-phosphate + Glyceraldehyde 3-phosphate in the cytosol. Transketolase (EC 2.2.1.1), encoded by WP_030021251.1 or WP_050502892.1.
- Alpha-D-Ribose 5-phosphate + D-Xylulose 5-phosphate <=> Glyceraldehyde 3-phosphate + Sedoheptulose 7-phosphate in the cytosol. Transketolase (EC 2.2.1.1), encoded by WP_030021251.1 or WP_050502892.1.
- 6-Phospho-D-gluconate + Nicotinamide adenine dinucleotide phosphate => CO2 + Nicotinamide adenine dinucleotide phosphate - reduced + D-Ribulose 5-phosphate in the cytosol. Phosphogluconate dehydrogenase (EC 1.1.1.44), encoded by WP_030017059.1.
- D-Ribulose 5-phosphate <=> D-Xylulose 5-phosphate in the cytosol. Ribulose 5-phosphate 3-epimerase (EC 5.1.3.1), encoded by WP_030017388.1.
- Alpha-D-Ribose 5-phosphate <=> D-Ribulose 5-phosphate in the cytosol. Ribose-5-phosphate isomerase (EC 5.3.1.6), encoded by WP_030020558.1 or WP_030022480.1.
- D-Glucose 6-phosphate <=> Beta D glucose 6 phosphate in the cytosol. Glucose 6 phosphate isomerase (EC 5.3.1.9), no gene assigned.

Genes: WP_030022786.1, WP_030023706.1, WP_030020824.1, WP_030021249.1, WP_030017059.1, WP_030019125.1, WP_030021247.1, WP_030022467.1, WP_030017388.1, WP_030020558.1, WP_030022480.1, WP_030021250.1, WP_030021251.1, WP_050502892.1

Subsystem: Pentose phosphate pathway